Glycerol degradation via glycerol kinase pathway in Pseudothermotoga hypogea DSM 11164 = NBRC 106472

Class: Polyol metabolism. Proteins placed by automatic annotation (unreviewed entries).

Sub-pathway: sn-glycerol 3-phosphate from glycerol
Step 1 of 1: glycerol kinase (EC 2.7.1.30). Genes: glpK (AJ81_09625, A0A0X1KT72)
  glycerol + ATP = sn-glycerol 3-phosphate + ADP + H(+) [RHEA:21644]
